# Secondary metabolism > terpenoids > methylerythritol phosphate (MEP) pathway > 4-diphosphocytidyl-2-C-methyl-D-erythritol kinase

Organism: Micromonas commoda
Source: MapMan bin assignment (PLAZA 5.0)

Genes assigned to this bin (1):
- MCO08G209

Identifier: 9.1.2.5
Parent bin: Secondary metabolism > terpenoids > methylerythritol phosphate (MEP) pathway
